Gut microbiome atlas model msp_0920: Porphyrin and chlorophyll metabolism
Organism: unclassified Prevotellaceae (metagenomic species pangenome msp_0920)
18 reactions.
The model file names no subsystems; reactions are grouped by the subsystem or pathway that their identifiers have in BiGG, VMH, KEGG or MetaCyc, so a group may be only a fragment of its pathway.

1. 5-Aminolevulinate hydro-lyase(adding 5-aminolevulinate and (rxn00029), EC 4.2.1.24
   2 5-Aminolevulinate -> 2 H2O + H+ + Porphobilinogen  (cytosol)

2. Porphobilinogen ammonia-lyase (polymerizing) (rxn00060), EC 2.5.1.61, 4.3.1.8
   H2O + 4 Porphobilinogen -> 4 NH3 + Hydroxymethylbilane  (cytosol)

3. Hydroxymethylbilane hydro-lyase(cyclizing) (rxn02264), EC 4.2.1.75
   Hydroxymethylbilane <-> H2O + UroporphyrinogenIII  (cytosol)

4. Protoporphyrin ferro-lyase (rxn00224), EC 4.99.1.1
   Protoporphyrin + Fe2+ -> Heme + 2 H+  (cytosol)

5. (S)-4-Amino-5-oxopentanoate 4,5-aminomutase (rxn01629), EC 5.4.3.8
   5-Aminolevulinate <-> L-Glutamate1-semialdehyde  (cytosol)

6. L-glutamate-semialdehyde: NADP+ (rxn06591), EC 1.2.1.70
   NADPH + H+ + L-Glutamyl-tRNA-Glu <-> NADP + L-Glutamate1-semialdehyde + tRNA-Glu  (cytosol)

7. L-Glutamate:tRNA(Glu) ligase (AMP-forming) (rxn06937), EC 6.1.1.17, 6.1.1.24
   ATP + L-Glutamate + H+ + tRNA-Glu -> PPi + AMP + L-Glutamyl-tRNA-Glu  (cytosol)

8. Precorrin 8X 11,12-methylmutase (rxn03512), EC 5.4.1.2
   H+ + Precorrin 8 <-> Hydrogenobyrinate  (cytosol)

9. S-Adenosyl-L-methionine:precorrin-3B C17-methyltransferase (rxn03513), EC 2.1.1.131
   S-Adenosyl-L-methionine + Precorrin 3B <-> S-Adenosyl-homocysteine + 2 H+ + Precorrin 4  (cytosol)

10. precorrin-3B C17-methyltransferase (rxn04047), EC 2.1.1.131
   S-Adenosyl-L-methionine + Cobalt-precorrin 3 <-> S-Adenosyl-homocysteine + H+ + Cobalt-precorrin 4  (cytosol)

11. Adenosyl cobinamide kinase (rxn03536), EC 2.7.1.156
   ADP + H+ + Adenosyl cobinamide phosphate -> ATP + Adenosyl cobinamide  (cytosol)

12. ATP:cobinamide Cobeta-adenosyltransferase (rxn05029), EC 2.5.1.17
   Triphosphate + Adenosyl cobinamide -> ATP + Cobinamide  (cytosol)

13. Adenosyl cobinamide phosphate guanyltransferase (rxn03537), EC 2.7.7.62
   GTP + H+ + Adenosyl cobinamide phosphate <-> PPi + Adenosylcobinamide-GDP  (cytosol)

14. L-threonine-O-3-phosphate carboxy-lyase (rxn04385), EC 4.1.1.81
   H+ + L-Threonine phosphate -> CO2 + (R)-1-Aminopropan-2-yl phosphate  (cytosol)

15. rxn04413, EC 2.7.1.156
   GDP + H+ + Adenosyl cobinamide phosphate -> GTP + Adenosyl cobinamide  (cytosol)

16. coproporphyrinogen-III:S-adenosyl-L-methionine (rxn04704), EC 1.3.99.22
   2 S-Adenosyl-L-methionine + CoproporphyrinogenIII <-> 2 CO2 + 2 L-Methionine + ProtoporphyrinogenIX + 2 5'-Deoxyadenosine  (cytosol)

17. cob(I)alamin adenosyltransferase (rxn08194), EC 2.5.1.17
   ATP + Cbl <-> Calomide + Triphosphate  (cytosol)

18. ATP:cob(I)yrinic acid-a,c-diamide Cobeta-adenosyltransferase (rxn03535), EC 2.5.1.17
   Triphosphate + Adenosyl cobyrinate diamide -> ATP + Cob(I)yrinate diamide  (cytosol)